Mismatch repair - Pimephales promelas (fathead minnow)
KEGG pathway pprm03430
Organism: Pimephales promelas (fathead minnow) (Eukaryotes > Animals > Fishes > Cypriniformes)
Projected from a reference pathway through KEGG orthologs, so not all of it need apply to this organism.
Class: Genetic Information Processing > Replication and repair

## Genes
pold1 (120489112): DNA polymerase delta subunit 1 [K02327; EC 2.7.7.7]
pold2 (120479365): DNA polymerase delta subunit 2 [K02328]
ssbp1 (120476672): single-strand DNA-binding protein [K03111]
pold3 (120490876): DNA polymerase delta subunit 3 isoform X1 [K03504]
pold4 (120491870): DNA polymerase delta subunit 4 [K03505]
pcna (120472166): proliferating cell nuclear antigen [K04802]
rpa1 (120478669): replication protein A 70 kDa DNA-binding subunit [K07466]
mlh1 (120479803): DNA mismatch repair protein MLH1 [K08734]
msh2 (120471567): DNA mismatch repair protein MSH2 [K08735]
msh3 (120472322): DNA mismatch repair protein MSH3 [K08736]
msh6 (120469418): DNA mismatch repair protein MSH6 [K08737]
mlh3 (120463280): DNA mismatch repair protein MLH3 [K08739]
rpa2 (120462676): replication factor A2 [K10739]
rpa2 (120462698): replication factor A2 [K10739]
rpa3 (120485316): replication factor A3 [K10740]
rpa3 (120485317): replication factor A3 [K10740]
exo1 (120477783): exonuclease 1 [K10746; EC 3.1.-.-]
lig1 (120495316): DNA ligase 1 [K10747; EC 6.5.1.1, 6.5.1.6, 6.5.1.7]
rfc1 (120494261): replication factor C subunit 1 [K10754]
rfc2 (120490104): replication factor C subunit 2 [K10755]
rfc4 (120492109): replication factor C subunit 4 [K10755]
rfc5 (120470331): replication factor C subunit 5 [K10756]
rfc3 (120482184): replication factor C subunit 3 [K10756]
pms2 (120490730): DNA mismatch repair protein PMS2 [K10858]
